Lysine degradation - Theileria parva
KEGG pathway tpv00310
Organism: Theileria parva (Eukaryotes > Protists > Alveolates > Apicomplexans)
The steps and any description are KEGG's general ones. This genome's genes are matched to them by orthology.
Class: Metabolism > Amino acid metabolism

## Reactions
* [Dihydrolipoyllysine-residue succinyltransferase] S-glutaryldihydrolipoyllysine => Glutaryl-CoA. Glutaryl-CoA + Enzyme N6-(dihydrolipoyl)lysine <=> CoA + [Dihydrolipoyllysine-residue succinyltransferase] S-glutaryldihydrolipoyllysine (R02571, EC 2.3.1.61). Catalysed by 2-oxoglutarate dehydrogenase E2 component (dihydrolipoamide succinyltransferase): TP01_0262.
* Enzyme N6-(dihydrolipoyl)lysine => Enzyme N6-(lipoyl)lysine. Enzyme N6-(dihydrolipoyl)lysine + NAD+ <=> Enzyme N6-(lipoyl)lysine + NADH + H+ (R07618, EC 1.8.1.4). Catalysed by dihydrolipoyl dehydrogenase: TP03_0227.
* Protein lysine => Protein N6-methyl-L-lysine. Protein lysine + S-Adenosyl-L-methionine <=> Protein N6-methyl-L-lysine + S-Adenosyl-L-homocysteine (R03875, EC 2.1.1.361). Catalysed by [histone H4]-lysine20 N-methyltransferase SETD8: TP01_0281.
